Pentose and glucuronate interconversion in Lacibacter cauensis

Class: Carbohydrate metabolism. Proteins placed by automatic annotation (unreviewed entries).

Member: mannonate dehydratase (EC 4.2.1.8). Genes: uxuA (IQ13_3255, A0A562SII8), uxuA (IQ13_0721, A0A562SWZ6)
  D-mannonate = 2-dehydro-3-deoxy-D-gluconate + H2O [RHEA:20097]
Member: glucuronate isomerase (EC 5.3.1.12). Genes: uxaC (IQ13_1428, A0A562SRB4)
  aldehydo-D-galacturonate = keto-D-tagaturonate [RHEA:27702]
  D-glucuronate = D-fructuronate [RHEA:13049]
